Murein Recycling in Thalassotalea agarivorans DSM 19706
Subsystem of EMBL GEMs Thalassotalea agarivorans DSM 19706, a genome-scale metabolic model of Thalassotalea agarivorans DSM 19706. It holds 28 reactions and 18 genes.
The model file names no subsystems; reactions are grouped by the subsystem or pathway that their identifiers have in BiGG, VMH, KEGG or MetaCyc, so a group may be only a fragment of its pathway.

1. D-alanine-D-alanine dipeptidase, EC 3.4.13.22
   D-Alanyl-D-alanine + H2O => 2 D-Alanine  (cytosol)
   Genes: WP_093326716.1

2. L-alanyl-gamma-glutamate epimerase, EC 5.1.1.20
   L-alanine-D-glutamate <=> L-alanine-L-glutamate  (cytosol)

3. L-alanyl-gamma-L-glutamate peptidase, EC 3.4.13.18
   L-alanine-L-glutamate + H2O => L-Alanine + L-Glutamate  (cytosol)
   Genes: WP_093328543.1

4. Murein D,D-endopeptidase (murein4px4px4p) (periplasm)
   H2O + Three disacharide linked murein units (tetrapeptide crosslinked tetrapeptide (A2pm->D-ala) & tetrapeptide corsslinked tetrapeptide (A2pm->D-ala)) (middle of chain) => Three disacharide linked murein units (tetrapeptide crosslinked tetrapeptide (A2pm->D-ala), one uncrosslinked tetrapaptide) (middle of chain)  (periplasm)

5. Murein lytic transglycosylase (murein4px4p4p) (periplasm)
   Three disacharide linked murein units (tetrapeptide crosslinked tetrapeptide (A2pm->D-ala), one uncrosslinked tetrapaptide) (middle of chain) => N-Acetyl-D-glucosamine(anhydrous)N-Acetylmuramyl-tetrapeptide + Two disacharide linked murein units, tetrapeptide corsslinked tetrapeptide (A2pm->D-ala) (middle of chain)  (periplasm)
   Genes: WP_093327166.1 or WP_093328167.1 or WP_093331828.1

6. N-Acetyl-D-glucosamine(anhydrous)N-Acetylmuramyl-tetrapeptide amidase (periplasm)
   N-Acetyl-D-glucosamine(anhydrous)N-Acetylmuramyl-tetrapeptide + H2O => L-alanine-D-glutamate-meso-2,6-diaminoheptanedioate-D-alanine + N-Acetyl-D-glucosamine(anhydrous)N-Acetylmuramic acid  (periplasm)
   Genes: WP_093328485.1

7. GlcNAc-anhMurNAc transport in via proton symport (periplasm)
   N-Acetyl-D-glucosamine(anhydrous)N-Acetylmuramic acid [periplasm] + H+ [periplasm] => N-Acetyl-D-glucosamine(anhydrous)N-Acetylmuramic acid [cytosol] + H+ [cytosol]
   Genes: WP_093326908.1

8. N-Acetyl-D-glucosamine(anhydrous)N-Acetylmuramyl beta -1,4-N-acetylglucosaminidase
   N-Acetyl-D-glucosamine(anhydrous)N-Acetylmuramic acid + H2O => N-Acetyl-D-glucosamine + 1,6-anhydrous-N-Acetylmuramate  (cytosol)
   Genes: WP_093328278.1 or WP_093331255.1

9. N-acetylglucosamine kinase, EC 2.7.1.59
   N-Acetyl-D-glucosamine + ATP => N-Acetyl-D-glucosamine 6-phosphate + ADP + H+  (cytosol)

10. 1,6-anhydrous-N-Acetylmuramate kinase
   1,6-anhydrous-N-Acetylmuramate + ATP + H2O => N-acetylmuramate 6-phosphate + ADP + H+  (cytosol)
   Genes: WP_093331143.1

11. GlcNAc-anhMurNAc tetrapeptide transport in via proton symport (periplasm)
   N-Acetyl-D-glucosamine(anhydrous)N-Acetylmuramyl-tetrapeptide [periplasm] + H+ [periplasm] => N-Acetyl-D-glucosamine(anhydrous)N-Acetylmuramyl-tetrapeptide [cytosol] + H+ [cytosol]
   Genes: WP_093326908.1

12. N-Acetyl-D-glucosamine(anhydrous)N-Acetylmuramyl-tetrapeptide amidase
   N-Acetyl-D-glucosamine(anhydrous)N-Acetylmuramyl-tetrapeptide + H2O => L-alanine-D-glutamate-meso-2,6-diaminoheptanedioate-D-alanine + N-Acetyl-D-glucosamine(anhydrous)N-Acetylmuramic acid  (cytosol)
   Genes: WP_093327956.1

13. UDP-N-acetylmuramate:L-alanyl-gamma-D-glutamyl-meso-diaminopimelate-D-alanine ligase
   L-alanine-D-glutamate-meso-2,6-diaminoheptanedioate-D-alanine + ATP + UDP-N-acetylmuramate => ADP + H+ + Phosphate + UDP-N-acetylmuramoyl-L-alanyl-D-gamma-glutamyl-meso-2,6-diaminopimelate-D-alanine  (cytosol)
   Genes: WP_093330994.1

14. UDP-N-acetylmuramoyl-L-alanyl-D-gamma-glutamyl-meso-2,6-diaminopimelate-D-alanine L,D-carboxypeptidase
   H2O + UDP-N-acetylmuramoyl-L-alanyl-D-gamma-glutamyl-meso-2,6-diaminopimelate-D-alanine => D-Alanine + UDP-N-acetylmuramoyl-L-alanyl-D-gamma-glutamyl-meso-2,6-diaminopimelate  (cytosol)

15. N-Acetyl-D-glucosamine(anhydrous)N-Acetylmuramyl-tetrapeptide beta -1,4-N-acetylglucosaminidase
   N-Acetyl-D-glucosamine(anhydrous)N-Acetylmuramyl-tetrapeptide + H2O => N-Acetyl-D-glucosamine + 1,6-anhydrous-N-Acetylmuramyl-tetrapeptide  (cytosol)
   Genes: WP_093328278.1 or WP_093331255.1

16. Anhydrous-N-Acetylmuramyl-tetrapeptide amidase
   1,6-anhydrous-N-Acetylmuramyl-tetrapeptide + H2O => L-alanine-D-glutamate-meso-2,6-diaminoheptanedioate-D-alanine + 1,6-anhydrous-N-Acetylmuramate  (cytosol)
   Genes: WP_093327956.1

17. Murein D,D-endopeptidase (murein4px4p) (periplasm)
   H2O + Two disacharide linked murein units, tetrapeptide corsslinked tetrapeptide (A2pm->D-ala) (middle of chain) => Two linked disacharide tetrapeptide murein units (uncrosslinked, middle of chain)  (periplasm)

18. Murein lytic transglycosylase (murein4p4p) (periplasm)
   Two linked disacharide tetrapeptide murein units (uncrosslinked, middle of chain) => 2 N-Acetyl-D-glucosamine(anhydrous)N-Acetylmuramyl-tetrapeptide  (periplasm)
   Genes: WP_093327166.1 or WP_093328167.1 or WP_093331828.1

19. Murein L,D-endopeptidase (murein3px3p) (periplasm)
   H2O + Two disacharide linked murein units, tripeptide crosslinked tripeptide (A2pm->A2pm) (middle of chain) => Two linked disacharide tripeptide murein units (uncrosslinked, middle of chain)  (periplasm)
   Genes: WP_093327971.1 or WP_093329321.1 or WP_093329756.1 or WP_093329825.1 or WP_093330197.1 or WP_093332061.1

20. Murein lytic transglycosylase (murein3p3p) (periplasm)
   Two linked disacharide tripeptide murein units (uncrosslinked, middle of chain) => 2 N-Acetyl-D-glucosamine(anhydrous)N-Acetylmuramyl-tripeptide  (periplasm)
   Genes: WP_093327166.1 or WP_093328167.1 or WP_093331828.1

21. N-Acetyl-D-glucosamine(anhydrous)N-Acetylmuramyl-tripeptide amidase (periplasm)
   N-Acetyl-D-glucosamine(anhydrous)N-Acetylmuramyl-tripeptide + H2O => L-alanine-D-glutamate-meso-2,6-diaminoheptanedioate + N-Acetyl-D-glucosamine(anhydrous)N-Acetylmuramic acid  (periplasm)
   Genes: WP_093328485.1

22. GlcNAc-anhMurNAc tripeptide transport in via proton symport (periplasm)
   N-Acetyl-D-glucosamine(anhydrous)N-Acetylmuramyl-tripeptide [periplasm] + H+ [periplasm] => N-Acetyl-D-glucosamine(anhydrous)N-Acetylmuramyl-tripeptide [cytosol] + H+ [cytosol]
   Genes: WP_093326908.1

23. N-Acetyl-D-glucosamine(anhydrous)N-Acetylmuramyl-tripeptide amidase
   N-Acetyl-D-glucosamine(anhydrous)N-Acetylmuramyl-tripeptide + H2O => L-alanine-D-glutamate-meso-2,6-diaminoheptanedioate + N-Acetyl-D-glucosamine(anhydrous)N-Acetylmuramic acid  (cytosol)
   Genes: WP_093327956.1

24. UDP-N-acetylmuramate:L-alanyl-gamma-D-glutamyl-meso-diaminopimelate ligase
   L-alanine-D-glutamate-meso-2,6-diaminoheptanedioate + ATP + UDP-N-acetylmuramate => ADP + H+ + Phosphate + UDP-N-acetylmuramoyl-L-alanyl-D-gamma-glutamyl-meso-2,6-diaminopimelate  (cytosol)
   Genes: WP_093330994.1

25. N-Acetyl-D-glucosamine(anhydrous)N-Acetylmuramyl-tripeptide beta -1,4-N-acetylglucosaminidase
   N-Acetyl-D-glucosamine(anhydrous)N-Acetylmuramyl-tripeptide + H2O => N-Acetyl-D-glucosamine + 1,6-anhydrous-N-Acetylmuramyl-tripeptide  (cytosol)
   Genes: WP_093328278.1 or WP_093331255.1

26. Anhydrous-N-Acetylmuramyl-tripeptide amidase
   1,6-anhydrous-N-Acetylmuramyl-tripeptide + H2O => L-alanine-D-glutamate-meso-2,6-diaminoheptanedioate + 1,6-anhydrous-N-Acetylmuramate  (cytosol)
   Genes: WP_093327956.1

27. Murein L,D-endopeptidase (murein5px3p) (periplasm)
   H2O + Two disacharide linked murein units, pentapeptide corsslinked tripeptide (A2pm->A2pm) (middle of chain) => Two linked disacharide pentapeptide and tripeptide murein units (uncrosslinked, middle of chain)  (periplasm)
   Genes: WP_093327971.1 or WP_093329321.1 or WP_093329756.1 or WP_093329825.1 or WP_093330197.1 or WP_093332061.1

28. Murein lytic transglycosylase (murein4p3p) (periplasm)
   Two linked disacharide tetrapeptide and tripeptide murein units (uncrosslinked, middle of chain) => N-Acetyl-D-glucosamine(anhydrous)N-Acetylmuramyl-tripeptide + N-Acetyl-D-glucosamine(anhydrous)N-Acetylmuramyl-tetrapeptide  (periplasm)
   Genes: WP_093327166.1 or WP_093328167.1 or WP_093331828.1

Genes: WP_093327956.1, WP_093328485.1, WP_093328278.1, WP_093331255.1, WP_093326908.1, WP_093326716.1, WP_093331143.1, WP_093328543.1, WP_093327971.1, WP_093329321.1, WP_093329756.1, WP_093329825.1, WP_093330197.1, WP_093332061.1, WP_093327166.1, WP_093328167.1, WP_093331828.1, WP_093330994.1